Staphylococcus pseudintermedius AP20
====================================

Carbohydrate-active enzymes of this genome, by CAZy family (locus or protein name [GenBank protein]).
Taxonomy ID: 283734
Lineage: cellular organisms; Bacteria; Bacillati; Bacillota; Bacilli; Caryophanales; Staphylococcaceae; Staphylococcus; Staphylococcus intermedius group
Glycoside Hydrolases (GH) in 18 proteins; GlycosylTransferases (GT) in 24 proteins; Carbohydrate Esterases (CE) in 2 proteins; Carbohydrate-Binding Modules (CBM) in 4 proteins

GH1
  DNI88_12165 [QDX58720.1]
  DNI88_02010 (LacG) [QDX56654.1]
GH2
  DNI88_00130 [QDX56307.1]
GH4
  DNI88_11125 [QDX58284.1]
GH13
  DNI88_10905 (TreC) [QDX58243.1]
  DNI88_12405 [QDX58520.1]
GH20
  DNI88_12630 [QDX58561.1]
GH23
  DNI88_09930 [QDX58083.1]
GH32
  DNI88_02830 [QDX56790.1]
GH35
  DNI88_12525 [QDX58541.1]
GH73
  DNI88_00380 [QDX56355.1]
  DNI88_01465 [QDX56556.1]
  DNI88_00040 [QDX56290.1]
  DNI88_04230 [QDX57017.1]
  DNI88_07870 [QDX57703.1]
GH101
  DNI88_12500 [QDX58536.1]
GHnc
  DNI88_00635 [QDX56402.1]
GT2
  DNI88_00430 [QDX56365.1]
  DNI88_09165 [QDX57939.1]
  DNI88_00425 [QDX56364.1]
  DNI88_09240 [QDX57953.1]
  DNI88_12650 (PgaC) [QDX58565.1]
  DNI88_07835 [QDX57697.1]
GT4
  DNI88_07820 [QDX57694.1]
  DNI88_00445 [QDX56368.1]
  DNI88_05780 (BshA) [QDX57311.1]
  DNI88_07805 [QDX57691.1]
  DNI88_00105 [QDX56302.1]
  DNI88_00435 [QDX56366.1]
  DNI88_01140 [QDX56496.1]
  DNI88_12850 (GtfA) [QDX58603.1]
GT8
  DNI88_12855 (GtfB) [QDX58604.1]
GT26
  DNI88_09600 [QDX58019.1]
GT28
  DNI88_08200 [QDX57757.1]
  DNI88_05940 [QDX57342.1]
GT51
  DNI88_04430 [QDX57057.1]
  DNI88_05820 [QDX57319.1]
  DNI88_03220 [QDX56863.1]
GT119
  DNI88_02585 [QDX56752.1]
  DNI88_07505 [QDX57633.1]
GTnc
  DNI88_09285 [QDX57961.1]
CE4
  DNI88_12640 (IcaB) [QDX58563.1]
CE9
  DNI88_12550 (NagA) [QDX58546.1]
CBM40+GH33
  DNI88_07115 [QDX57565.1]
CBM50
  DNI88_05680 (EbpS) [QDX57292.1]
CBM50+CBM50
  DNI88_09455 [QDX57992.1]
CBM50+CBM50+CBM50
  DNI88_11010 [QDX58263.1]